# Quorum sensing - Mycobacterium gallinarum
KEGG pathway mgau02024
Organism: Mycobacterium gallinarum (Prokaryotes > Bacteria > Actinomycetota > Mycobacterium)
Projected from a reference pathway through KEGG orthologs, so not all of it need apply to this organism.
Class: Cellular Processes > Cellular community - prokaryotes

Quorum sensing (QS) is a regulatory system that allows bacteria to share information about cell density and adjust gene expression accordingly. All QS bacteria produce and release chemical signal molecules called autoinducers (AIs) that increase in concentration as a function of cell density. The most commonly studied AIs belong to one of the following three categories: acylated homoserine lactones, also referred to as AI-1, used by Gram-negative bacteria; peptide signals, used by Gram-positive bacteria; and AI-2, used by both Gram-negative and Gram-positive bacteria. QS can be divided into at least 4 steps: production of AIs by the bacterial cell; release of AIs, either actively or passively, into the surrounding environment; recognition of AIs by specific receptors; and leading to changes in gene regulation once they exceed a threshold concentration. The processes controlled by QS include virulence, competence, conjugation, antibiotic production, motility, sporulation, and biofilm formation.

[Genes]
  trpE (MGALJ_13250): anthranilate synthase component 1 [K01657; EC 4.1.3.27]
  aroG (MGALJ_20420): phospho-2-dehydro-3-deoxyheptonate aldolase AroG [K01626; EC 2.5.1.54]
  MGALJ_32900: DNA-binding response regulator [K07667]
  MGALJ_56080: glutamate decarboxylase [K01580; EC 4.1.1.15]
  MGALJ_24920: spermidine/putrescine ABC transporter substrate-binding protein [K02055]
  MGALJ_45900: ABC transporter substrate-binding protein [K02055]
  MGALJ_24940: ABC transporter permease [K02053]
  MGALJ_45920: ABC transporter permease [K02053]
  MGALJ_24930: ABC transporter permease [K02054]
  MGALJ_45910: ABC transporter permease [K02054]
  MGALJ_24910: ABC transporter ATP-binding protein [K02052]
  MGALJ_45930: ABC transporter ATP-binding protein [K02052]
  MGALJ_06380: hypothetical protein [K01999]
  MGALJ_06450: hypothetical protein [K01999]
  MGALJ_19570: branched chain amino acid ABC transporter substrate-binding protein [K01999]
  MGALJ_19560: branched-chain amino acid ABC transporter permease [K01997]
  MGALJ_19550: branched-chain amino acid ABC transporter permease [K01998]
  MGALJ_19540: ABC transporter ATP-binding protein [K01995]
  MGALJ_19530: ABC transporter ATP-binding protein [K01996]
  MGALJ_03230: hypothetical protein [K01897; EC 6.2.1.3]
  MGALJ_03480: acyl-CoA synthetase [K01897; EC 6.2.1.3]
  MGALJ_20510: long-chain-fatty-acid--CoA ligase [K01897; EC 6.2.1.3]
  MGALJ_26510: acyl-CoA synthetase [K01897; EC 6.2.1.3]
  MGALJ_30470: long-chain-fatty-acid--CoA ligase [K01897; EC 6.2.1.3]
  MGALJ_32300: o-succinylbenzoate--CoA ligase [K01897; EC 6.2.1.3]
  MGALJ_35870: hypothetical protein [K01897; EC 6.2.1.3]
  MGALJ_39810: putative Crp/Fnr-family transriptional regulator [K10914]
  MGALJ_52660: hypothetical protein [K10914]
  ribD (MGALJ_11810): bifunctional diaminohydroxyphosphoribosylaminopyrimidine deaminase/5-amino-6-(5-phosphoribosylamino)uracil reductase [K11752; EC 3.5.4.26, 1.1.1.193]
  MGALJ_10590: hypothetical protein [K02035]
  MGALJ_21600: ABC transporter substrate-binding protein [K02035]
  MGALJ_21610: peptide ABC transporter permease [K02033]
  MGALJ_21620: ABC transporter permease [K02034]
  MGALJ_21630: ABC transporter ATP-binding protein [K02031, K02032]
  MGALJ_43420: membrane protein insertase YidC [K03217]
  secE (MGALJ_54000): protein translocase subunit SecE [K03073]
  secG (MGALJ_12040): preprotein translocase subunit SecG [K03075]
  secY (MGALJ_55340): protein translocase subunit SecY [K03076]
  yajC (MGALJ_10560): preprotein translocase subunit YajC [K03210]
  secA2 (MGALJ_17380): protein translocase subunit SecA 2 [K03070; EC 7.4.2.8]
  secA1 (MGALJ_58050): protein translocase subunit SecA 1 [K03070; EC 7.4.2.8]
  ftsY (MGALJ_06140): signal recognition particle receptor FtsY [K03110]
  ffh (MGALJ_06190): signal recognition particle protein [K03106; EC 3.6.5.4]

[Compounds on the reference map, across all species]
Oxygen; Orthophosphate; Sulfate; Succinate semialdehyde; 4-Aminobutanoate; L-Noradrenaline; L-Adrenaline; L-Fucose; N-Butyryl-L-homoserine lactone; N-(3-Oxooctanoyl)homoserine lactone; N-Heptanoylhomoserine lactone; N-(3-Hydroxy-7-cis-tetradecenoyl)homoserine lactone; 2-Heptyl-3-hydroxy-quinolone; AI-2; 3',5'-Cyclic diGMP; CAI-1; N-Acyl-L-homoserine lactone; cis-11-Methyl-2-dodecenoic acid; 2-Heptyl-4(1H)-quinolone; N-(4-Coumaroyl)-L-homoserine lactone; (4S)-4-Hydroxy-5-phosphooxypentane-2,3-dione; N-(3-Hydroxybutanoyl)-L-homoserine lactone; N-Hexanoyl-L-homoserine lactone; N-(3-Oxohexanoyl)-L-homoserine lactone; N-Octanoyl-L-homoserine lactone; N-3-Hydroxyoctanoyl-L-homoserine lactone; N-3-Oxo-dodecanoyl-L-homoserine lactone; cis-2-Dodecenoic acid; AIP-1; CSP; CSP; Blp; SHP2; SHP3; cCF10; iCF10; cAD1; iAD1; ComX pheromone; PhrA pentapeptide; PhrC pentapeptide; PhrE pentapeptide; PhrF pentapeptide; PhrG pentapeptide; PhrH pentapeptide; PhrK pentapeptide; NprX peptide; PapR peptide; AIP-2; AIP-3; AIP-4; AgrD peptide; AgrD1 peptide; GBAP; R-THMF

[Related pathways]
  Flagellar assembly
